Base excision repair - Proteus hauseri
KEGG pathway phau03410
Organism: Proteus hauseri (Prokaryotes > Bacteria > Enterobacteria > Proteus)
Genes are placed on KEGG's reference pathway by orthology. The organism may not use every step.
Class: Genetic Information Processing > Replication and repair

## Genes
- PH4a_14925: endonuclease III [K10773; EC 3.2.2.-, 4.2.99.18]
- PH4a_01725: uracil-DNA glycosylase [K03648; EC 3.2.2.27]
- PH4a_11340: A/G-specific adenine glycosylase [K03575; EC 3.2.2.31]
- PH4a_07235: bifunctional DNA-formamidopyrimidine glycosylase/DNA-(apurinic or apyrimidinic site) lyase [K10563; EC 3.2.2.23, 4.2.99.18]
- PH4a_15410: DNA-3-methyladenine glycosylase 2 family protein [K01247; EC 3.2.2.21]
- PH4a_05860: DNA-3-methyladenine glycosylase I [K01246; EC 3.2.2.20]
- PH4a_16805: exodeoxyribonuclease III [K01142; EC 3.1.11.2]
- PH4a_13485: deoxyribonuclease IV [K01151; EC 3.1.21.2]
- PH4a_05705: DNA polymerase I [K02335; EC 2.7.7.7]
- PH4a_02030: single-stranded-DNA-specific exonuclease RecJ [K07462; EC 3.1.-.-]
- ligA (PH4a_01315): DNA ligase [K01972; EC 6.5.1.2]
